A KEGG organism pathway
Organism: Prevotella denticola (Prokaryotes > Bacteria > Bacteroidota > Prevotella)
Projected from a reference pathway through KEGG orthologs, so not all of it need apply to this organism.

## Reactions
- CDP-choline + (FucNAc4N)1 (GalNAc)2 (Glc)1 (Rib-ol)1 (P)1 (PP-Und)1 => (Cho)1 (FucNAc4N)1 (GalNAc)2 (Glc)1 (Rib-ol)1 (P)2 (PP-Und)1. CDP-choline + G13199 <=> CMP + G13200 (R12821, EC 2.7.8.-). Catalysed by lipopolysaccharide cholinephosphotransferase: HMPREF9137_2421, HMPREF9137_0805, HMPREF9137_0029.
- di-trans,poly-cis-Undecaprenyl diphosphate => di-trans,poly-cis-Undecaprenyl phosphate. di-trans,poly-cis-Undecaprenyl diphosphate + H2O <=> di-trans,poly-cis-Undecaprenyl phosphate + Orthophosphate (R05627, EC 3.6.1.27). Catalysed by undecaprenyl-diphosphatase: uppP (HMPREF9137_1085); undecaprenyl-diphosphatase: HMPREF9137_1253.
- UDP-N-acetyl-D-glucosamine + di-trans,poly-cis-Undecaprenyl phosphate => N-Acetyl-alpha-D-glucosaminyl-diphospho-ditrans,octacis-undecaprenol. UDP-N-acetyl-D-glucosamine + di-trans,poly-cis-Undecaprenyl phosphate <=> N-Acetyl-alpha-D-glucosaminyl-diphospho-ditrans,octacis-undecaprenol + UMP (R12859, EC 2.7.8.33). Catalysed by UDP-GlcNAc:undecaprenyl-phosphate/decaprenyl-phosphate GlcNAc-1-phosphate transferase: HMPREF9137_0033.
- CDP-glycerol + 4-O-[(2R)-1-Glycerophospho]-N-acetyl-beta-D-mannosaminyl-(1->4)-N-acetyl-alpha-D-glucosaminyl-diphospho-ditrans,octacis-undecaprenol => PolyGroP-WTA. n CDP-glycerol + 4-O-[(2R)-1-Glycerophospho]-N-acetyl-beta-D-mannosaminyl-(1->4)-N-acetyl-alpha-D-glucosaminyl-diphospho-ditrans,octacis-undecaprenol <=> n CMP + PolyGroP-WTA (R12861, EC 2.7.8.12). Catalysed by CDP-glycerol glycerophosphotransferase: HMPREF9137_2430.

Name of this pathway: Teichoic acid biosynthesis - Prevotella denticola
KEGG pathway pdn00552
Class: Metabolism > Glycan biosynthesis and metabolism
